Organism: Asparagus officinalis
Source: MapMan bin assignment (PLAZA 5.0)

Genes assigned to this bin (1):
- evm.TU.AsparagusV1_04.2281.V1.1

MapMan bin: Coenzyme metabolism > iron-sulfur cluster assembly machinery > plastidial SUF system > transfer phase > redox-dependent regulator (BolA4)
Identifier: 7.11.1.2.5
Parent bin: Coenzyme metabolism > iron-sulfur cluster assembly machinery > plastidial SUF system > transfer phase
